Organism: Glycine max
Source: MapMan bin assignment (PLAZA 5.0)

Genes assigned to this bin (4):
LOC100777405, LOC100779344, LOC100809347, LOC732654

MapMan bin: Protein homeostasis > autophagy > phagophore expansion > membrane shuttling > ATG9-2-18 membrane-recruiting complex > component ATG9
Identifier: 19.3.3.5.1.1
Parent bin: Protein homeostasis > autophagy > phagophore expansion > membrane shuttling > ATG9-2-18 membrane-recruiting complex
